TRNA-queuosine biosynthesis in Acinetobacter kookii

Class: tRNA modification. Proteins placed by automatic annotation (unreviewed entries).

Member: preQ1 synthase (EC 1.7.1.13). Genes: queF (SAMN05421732_1066, A0A1G6L4F0)
  7-aminomethyl-7-carbaguanine + 2 NADP(+) = 7-cyano-7-carbaguanine + 2 NADPH + 3 H(+) [RHEA:13409]
Member: tRNA-guanosine(34) preQ1 transglycosylase (EC 2.4.2.29). Genes: tgt (SAMN05421732_10968, A0A1G6N1F0)
  7-aminomethyl-7-carbaguanine + guanosine(34) in tRNA = 7-aminomethyl-7-carbaguanosine(34) in tRNA + guanine [RHEA:24104]
Member: S-adenosylmethionine:tRNA ribosyltransferase-isomerase (EC 2.4.99.17). Genes: queA (SAMN05421732_10971, A0A1G6N1S0)
  7-aminomethyl-7-carbaguanosine(34) in tRNA + S-adenosyl-L-methionine = epoxyqueuosine(34) in tRNA + adenine + L-methionine + 2 H(+) [RHEA:32155]
Member: epoxyqueuosine reductase (EC 1.17.99.6). Genes: queG (SAMN05421732_10376, A0A1G6IML5)
  epoxyqueuosine(34) in tRNA + AH2 = queuosine(34) in tRNA + A + H2O [RHEA:32159]
